Nitrogen metabolism - Polymorphum gilvum
KEGG pathway pgv00910
Organism: Polymorphum gilvum (Prokaryotes > Bacteria > Alphaproteobacteria > Polymorphum)
The steps and any description are KEGG's general ones. This genome's genes are matched to them by orthology.
Class: Metabolism > Energy metabolism

The biological process of the nitrogen cycle is a complex interplay among different microorganisms catalyzing different reactions, where nitrogen is found in various oxidation states ranging from +5 in nitrate to -3 in ammonia. The core nitrogen cycle involves four reduction pathways and two oxidation pathways. Nitrogen fixation is the process of reducing atmospheric molecular nitrogen to ammonia, a biologically useful reduced form incorporated into amino acids and other vital compounds. The ability of fixing atmospheric nitrogen by the nitrogenase enzyme complex is present in restricted prokaryotes (diazotrophs). The other reduction pathways are assimilatory nitrate reduction and dissimilatory nitrate reduction both for conversion to ammonia, and denitrification. Denitrification is a respiration in which nitrate or nitrite is reduced as a terminal electron acceptor under low oxygen or anoxic conditions, producing gaseous nitrogen compounds (N2, NO and N2O) to the atmosphere. The two oxidation pathways are nitrification and anaerobic ammonium oxidation (anammox). Nitrification is the oxidation of ammonia (NH3) with oxygen into nitrite followed by the oxidation of nitrite into nitrate. The first step is performed by ammonia-oxidizing microorganisms (e.g., Nitrosomonas and Nitrosococcus) and the second step by nitrite-oxidizing microorganisms (e.g., Nitrobacter). Anammox is a biochemical process of oxidizing ammonium (NH4+) into dinitrogen gas (N2) using nitrite as an electron acceptor. It occurs in the anammoxosome, a membrane bound compartment inside the cytoplasm, of anammox bacteria (e.g., Planctomycetes).

## Denitrification, nitrate => nitrogen (module M00529, partly present)
Step 1: Nitrate <=> Nitrite. Reaction R00798. No gene is listed for this step.
Step 2: Nitrite => Nitric oxide. Nitric oxide + H2O + Ferricytochrome c <=> Nitrite + Ferrocytochrome c + H+ (R00783, EC 1.7.2.1). Catalysed by nitrite reductase (NO-forming) / hydroxylamine reductase: nirS (SL003B_0576). Alternatively: Nitric oxide + H2O + Oxidized azurin <=> Nitrite + Reduced azurin + H+ (R00785, EC 1.7.2.1). Catalysed by nitrite reductase (NO-forming) / hydroxylamine reductase: nirS.
Step 3: Nitric oxide => Nitrous oxide. 2 Nitric oxide + 2 Ferrocytochrome c + 2 H+ <=> Nitrous oxide + 2 Ferricytochrome c + H2O (R00294, EC 1.7.2.5). Catalysed by nitric oxide reductase subunit C: norC (SL003B_0579); nitric oxide reductase subunit B: norB (SL003B_0580).
Step 4: Nitrous oxide => Nitrogen. Nitrogen + 2 Ferricytochrome c + H2O <=> Nitrous oxide + 2 Ferrocytochrome c + 2 H+ (R02804, EC 1.7.2.4). Catalysed by nitrous-oxide reductase: nosZ (SL003B_0564).

## Further reactions
- Ammonia => L-Glutamine. ATP + L-Glutamate + Ammonia <=> ADP + Orthophosphate + L-Glutamine (R00253, EC 6.3.1.2). Catalysed by glutamine synthetase: glnA3 (SL003B_2058), SL003B_3523, SL003B_3525, ipuC (SL003B_3558).
- L-Glutamate <=> Ammonia. L-Glutamate + NAD+ + H2O <=> 2-Oxoglutarate + Ammonia + NADH + H+ (R00243, EC 1.4.1.2, 1.4.1.3). Catalysed by glutamate dehydrogenase (NAD(P)+): SL003B_1085; glutamate dehydrogenase: SL003B_0150.
- L-Glutamate <=> Ammonia. L-Glutamate + NADP+ + H2O <=> 2-Oxoglutarate + Ammonia + NADPH + H+ (R00248, EC 1.4.1.13, 1.4.1.3, 1.4.1.4). Catalysed by glutamate dehydrogenase (NAD(P)+): SL003B_1085; glutamate dehydrogenase (NADP+): SL003B_2272; glutamate synthase (NADPH) large chain: gltB (SL003B_0848); glutamate synthase (NADPH) small chain: SL003B_0847.
- L-Glutamine => L-Glutamate. 2 L-Glutamate + NADP+ <=> L-Glutamine + 2-Oxoglutarate + NADPH + H+ (R00114, EC 1.4.1.13). Catalysed by glutamate synthase (NADPH) large chain: gltB; glutamate synthase (NADPH) small chain: SL003B_0847.
- CO2 => HCO3-. HCO3- + H+ <=> CO2 + H2O (R10092, EC 4.2.1.1). Catalysed by carbonic anhydrase: cah (SL003B_0352).
- HCO3- + Cyanate => Carbamate. Cyanate + H+ + HCO3- <=> CO2 + Carbamate (R03546, EC 4.2.1.104). Catalysed by cyanate lyase: SL003B_2135.
- Hydroxylamine => Ammonia. Ammonia + NAD+ + H2O <=> Hydroxylamine + NADH + H+ (R00143, EC 1.7.99.1). Catalysed by nitrite reductase (NO-forming) / hydroxylamine reductase: nirS.
- 2-Nitropropane => Nitrite. Ethylnitronate + Oxygen + Reduced FMN <=> Acetaldehyde + Nitrite + FMN + H2O (R00025, EC 1.13.12.16). Catalysed by nitronate monooxygenase: SL003B_2511.
- Formamide => Ammonia + Formate. Formamide + H2O <=> Formate + Ammonia (R00524, EC 3.5.1.49). Catalysed by formamidase: amiF (SL003B_1965).
